EMBL GEMs Mycobacterium colombiense CECT 3035: Reactions with no subsystem
Organism: Mycobacterium colombiense CECT 3035
16 reactions and 10 genes.

1. 4 carboxymuconolactone decarboxylase (CMLDC), EC 4.1.1.44
   4-Carboxymuconolactone => CO2 + H+ + 5-Oxo-4,5-dihydrofuran-2-acetate  (cytosol)
   Genes: MCOL_RS13395

2. 3 hydroxyacyl CoA dehydratase  3 hydroxydodecanoyl CoA (ECOAH5_2)
   (S)-3-Hydroxydodecanoyl-CoA <=> H2O + Trans Dodec 2 enoyl CoA  (cytosol)
   Genes: WP_007772483.1 or MCOL_RS25180

3. Carboxylic acid dissociation (H2CO3D2)
   H+ + Bicarbonate <=> Carbonic acid  (cytosol)

4. Acetohydroxy acid isomeroreductase (KARA1i), EC 1.1.1.86
   (S)-2-Acetolactate + H+ + Nicotinamide adenine dinucleotide phosphate - reduced => (R)-2,3-Dihydroxy-3-methylbutanoate + Nicotinamide adenine dinucleotide phosphate  (cytosol)
   Genes: ilvC

5. 3-ketoacyl-CoA thiolase (KAT2), EC 2.3.1.9
   3-Oxohexanoyl-CoA + Coenzyme A => Acetyl-CoA + Butanoyl-CoA  (cytosol)
   Genes: MCOL_RS23535 or MCOL_RS02265

6. 3-ketoacyl-CoA thiolase (KAT3), EC 2.3.1.9
   3-Oxooctanoyl-CoA + Coenzyme A => Acetyl-CoA + Hexanoyl-CoA (n-C6:0CoA)  (cytosol)
   Genes: MCOL_RS23535 or MCOL_RS02265

7. 3-ketoacyl-CoA thiolase (KAT4), EC 2.3.1.9
   3-Oxodecanoyl-CoA + Coenzyme A => Acetyl-CoA + Octanoyl-CoA (n-C8:0CoA)  (cytosol)
   Genes: MCOL_RS23535 or MCOL_RS02265

8. 3-ketoacyl-CoA thiolase (KAT5), EC 2.3.1.9
   3-Oxododecanoyl-CoA + Coenzyme A => Acetyl-CoA + Decanoyl-CoA (n-C10:0CoA)  (cytosol)
   Genes: MCOL_RS23535 or MCOL_RS02265

9. 3-ketoacyl-CoA thiolase (KAT6), EC 2.3.1.9
   3-Oxotetradecanoyl-CoA + Coenzyme A => Acetyl-CoA + Dodecanoyl-CoA (n-C12:0CoA)  (cytosol)
   Genes: MCOL_RS23535 or MCOL_RS02265

10. 3-ketoacyl-CoA thiolase (KAT7), EC 2.3.1.9
   3-Oxohexadecanoyl-CoA + Coenzyme A => Acetyl-CoA + Tetradecanoyl-CoA (n-C14:0CoA)  (cytosol)
   Genes: MCOL_RS23535 or MCOL_RS02265

11. OP4ENH3, EC 4.2.1.80
   H2O + 2-Oxopent-4-enoate => 4-Hydroxy-2-oxopentanoate  (cytosol)
   Genes: MCOL_RS12995

12. Phosphoglycerate mutase (PGM_1), EC 5.4.2.12
   3-Phospho-D-glycerate <=> D-Glycerate 2-phosphate  (cytosol)
   Genes: gpgP

13. PPGKr, EC 3.1.3.9
   D-Glucose 6-phosphate + H2O => D-Glucose + Phosphate  (cytosol)
   Genes: ppgK

14. Cystathionine g lyase (CYSTGL_1)
   H2O + L Cystathionine => 2-Oxobutanoate + L-Cysteine + Ammonium  (cytosol)
   Genes: MCOL_RS21785

15. O succinylhomoserine lyase  L cysteine (SHSL1_1)
   L-Cysteine + O-Succinyl-L-homoserine => H+ + Succinate + L Cystathionine  (cytosol)

16. Biomass reaction (Growth)
   0.000215957 10-Formyltetrahydrofolate + 0.497466 L-Alanine + 0.000215957 S-Adenosyl-L-methionine + 0.286451 L-Arginine + 0.233442 L-Asparagine + 0.233442 L-Aspartate + 52.4155 ATP + 0.00504062 Calcium + 0.00504062 Chloride + 0.000557809 Coenzyme A + 9.68419e-05 Co2+ + 0.129292 CTP + 0.000686609 Cu2+ + 0.0886878 L-Cysteine + 0.0253397 DATP + 0.0261638 DCTP + 0.0261638 DGTP + 0.0253397 DTTP + 0.000215957 Flavin adenine dinucleotide oxidized + 0.00650293 Fe2+ + 0.00756142 Fe3+ + 0.254849 L-Glutamine + 0.254849 L-Glutamate + 0.59329 Glycine + 0.208303 GTP + 47.0666 H2O + 0.0917461 L-Histidine + 0.281354 L-Isoleucine + 0.189029 Potassium + 0.436303 L-Leucine + 0.332324 L-Lysine + 0.148832 L-Methionine + 0.00840103 Magnesium + 0.000215957 5,10-Methylenetetrahydrofolate + 0.000669178 Mn2+ + 9.68419e-05 Menaquinol 8 + 0.00177318 Nicotinamide adenine dinucleotide + 0.000432883 Nicotinamide adenine dinucleotide phosphate + 0.179414 L-Phenylalanine + 0.214074 L-Proline + 0.000215957 Pyridoxal 5'-phosphate + 0.000215957 Riboflavin + 0.208977 L-Serine + 0.004201 Sulfate + 0.000215957 5,6,7,8-Tetrahydrofolate + 0.000215957 Thiamine diphosphate + 0.245675 L-Threonine + 0.0550478 L-Tryptophan + 0.133541 L-Tyrosine + 0.0968419 Undecaprenyl-diphospho-N-acetylmuramoyl-(N-acetylglucosamine)-L-ala-D-glu-meso-2,6-diaminopimeloyl-D-ala-D-ala + 0.139553 UTP + 0.409798 L-Valine + 0.000330231 Zinc => 52.2462 ADP + 52.2462 H+ + 52.242 Phosphate + 0.749462 Diphosphate  (cytosol)

Genes: MCOL_RS13395, MCOL_RS21785, WP_007772483.1, MCOL_RS25180, ilvC, MCOL_RS23535, MCOL_RS02265, MCOL_RS12995, gpgP, ppgK